Organism: Cotesia congregata. Proteins placed by automatic annotation (unreviewed entries).

Sub-pathway: acetoacetate and fumarate from L-phenylalanine
Step 1 of 6: phenylalanine 4-monooxygenase (EC 1.14.16.1). Genes: HICCMSTLAB_LOCUS9144 (A0A8J2HKB5)
  (6R)-L-erythro-5,6,7,8-tetrahydrobiopterin + L-phenylalanine + O2 = (4aS,6R)-4a-hydroxy-L-erythro-5,6,7,8-tetrahydrobiopterin + L-tyrosine [RHEA:20273]
Step 2 of 6: tyrosine transaminase (EC 2.6.1.5); aromatic-amino-acid transaminase (EC 2.6.1.57). Genes: HICCMSTLAB_LOCUS8613 (A0A8J2HFT0)
  L-tyrosine + 2-oxoglutarate = 3-(4-hydroxyphenyl)pyruvate + L-glutamate [RHEA:15093]
Step 4 of 6: homogentisate 1,2-dioxygenase (EC 1.13.11.5). Genes: HICCMSTLAB_LOCUS7444 (A0A8J2HKH2)
  homogentisate + O2 = 4-maleylacetoacetate + H(+) [RHEA:15449]
Step 5 of 6: maleylacetoacetate isomerase (EC 5.2.1.2); glutathione transferase (EC 2.5.1.18). Genes: HICCMSTLAB_LOCUS12453 (A0A8J2HSG1)
  4-maleylacetoacetate = 4-fumarylacetoacetate [RHEA:14817]
  RX + glutathione = an S-substituted glutathione + a halide anion + H(+) [RHEA:16437]
Step 6 of 6: fumarylacetoacetase (EC 3.7.1.2). Genes: HICCMSTLAB_LOCUS8923 (A0A8J2MNI2)
  4-fumarylacetoacetate + H2O = acetoacetate + fumarate + H(+) [RHEA:10244]

Pathway: L-phenylalanine degradation (amino-acid degradation) in Cotesia congregata.
